Organism: Candidatus Reidiella endopervernicosa. Proteins placed by automatic annotation (unreviewed entries).

Member: glycine hydroxymethyltransferase (EC 2.1.2.1). Genes: glyA (HUE57_14960, A0A6N0I0X2)
  (6R)-5,10-methylene-5,6,7,8-tetrahydrofolate + glycine + H2O = (6S)-5,6,7,8-tetrahydrofolate + L-serine [RHEA:15481]
Member: methylenetetrahydrofolate reductase (NADH) (EC 1.5.1.54); methylenetetrahydrofolate reductase [NAD(P)H] (EC 1.5.1.20). Genes: metF (HUE57_00195, A0A6N0HRK8)
  (6S)-5-methyl-5,6,7,8-tetrahydrofolate + NAD(+) = (6R)-5,10-methylene-5,6,7,8-tetrahydrofolate + NADH + H(+) [RHEA:19821]
Member: methenyltetrahydrofolate cyclohydrolase (EC 3.5.4.9); methylenetetrahydrofolate dehydrogenase (NADP(+)) (EC 1.5.1.5). Genes: folD (HUE57_08630, A0A6N0HVB0)
  (6R)-5,10-methenyltetrahydrofolate + H2O = (6R)-10-formyltetrahydrofolate + H(+) [RHEA:23700]
  (6R)-5,10-methylene-5,6,7,8-tetrahydrofolate + NADP(+) = (6R)-5,10-methenyltetrahydrofolate + NADPH [RHEA:22812]

Pathway: tetrahydrofolate interconversion (one-carbon metabolism) in Candidatus Reidiella endopervernicosa.
